Organism: Homo sapiens

Predicted complexes listed under this subunit:
[this subunit], SLC9A7, FUT8 [hu.MAP2]
TLCD2, [this subunit], SLC9A7 [hu.MAP3]
[this subunit], SLC9A7 [hu.MAP2, hu.MAP3]

Subunit: SLC9A6